Solute transport > primary active transport > P-type ATPase superfamily > P2 family
Arabidopsis thaliana, MapMan bin assignment (PLAZA 5.0)

Identifier: 24.1.2.2
Parent bin: Solute transport > primary active transport > P-type ATPase superfamily
Child terms with annotated genes: Solute transport > primary active transport > P-type ATPase superfamily > P2 family > P2A-type calcium cation-transporting ATPase (ECA) (4); Solute transport > primary active transport > P-type ATPase superfamily > P2 family > P2B-type calcium cation-transporting ATPase (ACA) (11)

Solute transport > primary active transport > P-type ATPase superfamily > P2 family > P2A-type calcium cation-transporting ATPase (ECA) (4):
ECA1 ECA2 ECA3 ECA4

Solute transport > primary active transport > P-type ATPase superfamily > P2 family > P2B-type calcium cation-transporting ATPase (ACA) (11):
- AT5G53010 (calcium-transporting ATPase)
- ACA9 (autoinhibited Ca(2+)-ATPase 9)
- ACA8
- ACA10 (autoinhibited Ca(2+)-ATPase 10)
- ACA11 (autoinhibited Ca2+-ATPase 11)
- ACA4
- ACA7
- ACA2
- ACA1
- AT3G22910 (ATPase E1-E2 type family protein / haloacid dehalogenase-like hydrolase family protein)
- AT3G63380 (ATPase E1-E2 type family protein / haloacid dehalogenase-like hydrolase family protein)
